# Tp6g35580 targets

Organism: Thellungiella parvula
Source: PlantRegMap
Method: promoter scan with the factor's binding motif, no further support

Genes with the motif in their promoter (547):
Tp1g00140, Tp1g00150, Tp1g00350, Tp1g01410, Tp1g01440, Tp1g02440, Tp1g02460, Tp1g02770, Tp1g03120, Tp1g03880, Tp1g04130, Tp1g04630, Tp1g04840, Tp1g05490, Tp1g05530, Tp1g05720, Tp1g06110, Tp1g06340, Tp1g06980, Tp1g07150, Tp1g07190, Tp1g07460, Tp1g07820, Tp1g08340, Tp1g09240,
Tp1g09420, Tp1g09520, Tp1g10250, Tp1g10280, Tp1g10610, Tp1g10630, Tp1g10720, Tp1g11070, Tp1g11110, Tp1g11920, Tp1g11950, Tp1g13810, Tp1g14430, Tp1g14740, Tp1g15060, Tp1g15340, Tp1g15350, Tp1g15360, Tp1g15660, Tp1g15800, Tp1g15960, Tp1g16060, Tp1g16070, Tp1g16870, Tp1g17310,
Tp1g17360, Tp1g17820, Tp1g17830, Tp1g18130, Tp1g18220, Tp1g19440, Tp1g19700, Tp1g20360, Tp1g21870, Tp1g22510, Tp1g22950, Tp1g23090, Tp1g23400, Tp1g23430, Tp1g23500, Tp1g23690, Tp1g23720, Tp1g24260, Tp1g25490, Tp1g25710, Tp1g26640, Tp1g26740, Tp1g27040, Tp1g27320, Tp1g27520,
Tp1g27580, Tp1g27620, Tp1g28140, Tp1g28160, Tp1g28350, Tp1g28500, Tp1g28820, Tp1g29280, Tp1g30590, Tp1g32320, Tp1g33070, Tp1g33600, Tp1g33640, Tp1g33860, Tp1g34440, Tp1g35620, Tp1g36220, Tp1g36490, Tp1g36520, Tp1g36840, Tp1g36880, Tp1g37160, Tp1g37990, Tp1g38210, Tp1g39920,
Tp1g40190, Tp1g40640, Tp1g40810, Tp1g41610, Tp2g01380, Tp2g02960, Tp2g05360, Tp2g05690, Tp2g05870, Tp2g06030, Tp2g07200, Tp2g07660, Tp2g07870, Tp2g08470, Tp2g09370, Tp2g09970, Tp2g09980, Tp2g10180, Tp2g10510, Tp2g11210, Tp2g11680, Tp2g12060, Tp2g13030, Tp2g13590, Tp2g13640,
Tp2g15090, Tp2g15320, Tp2g16210, Tp2g16300, Tp2g16560, Tp2g16910, Tp2g17050, Tp2g17410, Tp2g18610, Tp2g18710, Tp2g19180, Tp2g19210, Tp2g19400, Tp2g19860, Tp2g20320, Tp2g20890, Tp2g21540, Tp2g21830, Tp2g21840, Tp2g21870, Tp2g21940, Tp2g24160, Tp2g24350, Tp2g24590, Tp2g24710,
Tp2g24850, Tp2g25160, Tp2g25280, Tp2g25390, Tp2g26070, Tp2g26300, Tp2g26330, Tp2g26720, Tp2g27460, Tp2g27600, Tp2g27780, Tp2g28030, Tp2g28770, Tp2g29020, Tp2g29090, Tp2g29340, Tp2g29440, Tp2g29950, Tp2g30330, Tp2g30650, Tp2g30660, Tp2g30670, Tp3g00050, Tp3g00130, Tp3g01140,
Tp3g01270, Tp3g01660, Tp3g04470, Tp3g04790, Tp3g05460, Tp3g06310, Tp3g06780, Tp3g07690, Tp3g07740, Tp3g08230, Tp3g08240, Tp3g08360, Tp3g08840, Tp3g09240, Tp3g09250, Tp3g09500, Tp3g09510, Tp3g09540, Tp3g10100, Tp3g11700, Tp3g11900, Tp3g12060, Tp3g13150, Tp3g13310, Tp3g13710,
Tp3g14100, Tp3g14830, Tp3g15060, Tp3g15540, Tp3g15790, Tp3g16690, Tp3g16920, Tp3g17260, Tp3g17570, Tp3g17610, Tp3g17670, Tp3g17680, Tp3g19060, Tp3g21420, Tp3g21740, Tp3g21920, Tp3g22120, Tp3g22950, Tp3g24210, Tp3g24610, Tp3g24630, Tp3g26900, Tp3g27730, Tp3g28110, Tp3g28600,
Tp3g28970, Tp3g29330, Tp3g30170, Tp3g30320, Tp3g30880, Tp3g31350, Tp3g31380, Tp3g31480, Tp3g31510, Tp3g32040, Tp3g32610, Tp3g33080, Tp3g33200, Tp3g33360, Tp3g33480, Tp3g33570, Tp3g33700, Tp3g33710, Tp3g33780, Tp3g33890, Tp3g33980, Tp3g34170, Tp4g00790, Tp4g01850, Tp4g02190,
Tp4g02340, Tp4g02380, Tp4g02390, Tp4g03060, Tp4g03100, Tp4g03420, Tp4g03970, Tp4g04790, Tp4g04970, Tp4g05210, Tp4g05950, Tp4g06310, Tp4g08630, Tp4g11280, Tp4g11290, Tp4g12500, Tp4g12760, Tp4g13340, Tp4g14550, Tp4g14890, Tp4g15120, Tp4g15270, Tp4g15900, Tp4g15910, Tp4g16230,
Tp4g16330, Tp4g16520, Tp4g16530, Tp4g16720, Tp4g16730, Tp4g18490, Tp4g18610, Tp4g18620, Tp4g18940, Tp4g19270, Tp4g19380, Tp4g21020, Tp4g21080, Tp4g21200, Tp4g21360, Tp4g21440, Tp4g21450, Tp4g22030, Tp4g22070, Tp4g22830, Tp4g23300, Tp4g23490, Tp4g24110, Tp4g24410, Tp4g24590,
Tp4g25450, Tp4g25990, Tp4g26370, Tp4g26630, Tp4g27200, Tp4g27470, Tp4g28010, Tp4g28160, Tp4g28230, Tp4g28300, Tp4g28340, Tp4g28940, Tp4g29710, Tp4g29760, Tp4g29980, Tp4g30020, Tp5g00140, Tp5g00210, Tp5g00290, Tp5g00460, Tp5g00490, Tp5g00650, Tp5g01210, Tp5g01310, Tp5g01870,
Tp5g01880, Tp5g02710, Tp5g02720, Tp5g02780, Tp5g02810, Tp5g02920, Tp5g03020, Tp5g03290, Tp5g03840, Tp5g04090, Tp5g04430, Tp5g04830, Tp5g06770, Tp5g08500, Tp5g08840, Tp5g09920, Tp5g09950, Tp5g10230, Tp5g11130, Tp5g11360, Tp5g11370, Tp5g11730, Tp5g12220, Tp5g13340, Tp5g13810,
Tp5g14040, Tp5g14420, Tp5g14500, Tp5g14690, Tp5g17620, Tp5g18250, Tp5g19670, Tp5g22470, Tp5g23020, Tp5g24380, Tp5g24560, Tp5g25530, Tp5g25630, Tp5g25670, Tp5g26150, Tp5g26240, Tp5g26480, Tp5g26490, Tp5g26530, Tp5g28930, Tp5g28940, Tp5g29250, Tp5g29260, Tp5g29450, Tp5g29860,
Tp5g32260, Tp5g32660, Tp5g32720, Tp5g33010, Tp5g33300, Tp5g33380, Tp5g33600, Tp5g33650, Tp5g33930, Tp5g34240, Tp5g34720, Tp5g34770, Tp5g35080, Tp6g00080, Tp6g00130, Tp6g00230, Tp6g01350, Tp6g01500, Tp6g01580, Tp6g02080, Tp6g02090, Tp6g03130, Tp6g03980, Tp6g04230, Tp6g04310,
Tp6g04440, Tp6g04870, Tp6g04980, Tp6g05410, Tp6g05700, Tp6g07410, Tp6g07720, Tp6g10790, Tp6g10880, Tp6g11240, Tp6g13170, Tp6g13350, Tp6g13430, Tp6g13590, Tp6g14630, Tp6g15220, Tp6g15460, Tp6g15530, Tp6g16130, Tp6g17120, Tp6g18130, Tp6g18460, Tp6g19080, Tp6g19300, Tp6g19390,
Tp6g19860, Tp6g20170, Tp6g20180, Tp6g20450, Tp6g20770, Tp6g21120, Tp6g21550, Tp6g21970, Tp6g22570, Tp6g22630, Tp6g22670, Tp6g23910, Tp6g24040, Tp6g24460, Tp6g24570, Tp6g24590, Tp6g24920, Tp6g25300, Tp6g25360, Tp6g25390, Tp6g25490, Tp6g25660, Tp6g26020, Tp6g27080, Tp6g27270,
Tp6g27330, Tp6g28120, Tp6g28570, Tp6g28580, Tp6g28710, Tp6g29870, Tp6g30850, Tp6g30990, Tp6g32110, Tp6g32120, Tp6g32570, Tp6g32750, Tp6g34960, Tp6g35530, Tp6g35540, Tp6g36120, Tp6g36280, Tp6g36310, Tp6g36860, Tp6g37230, Tp6g38260, Tp6g38310, Tp6g38800, Tp6g38810, Tp6g39490,
Tp6g39870, Tp6g40080, Tp6g40540, Tp6g40770, Tp6g41090, Tp6g41160, Tp7g01290, Tp7g01990, Tp7g02120, Tp7g02130, Tp7g04430, Tp7g05710, Tp7g05720, Tp7g06520, Tp7g06870, Tp7g06890, Tp7g09580, Tp7g10330, Tp7g10880, Tp7g11890, Tp7g12120, Tp7g13140, Tp7g13400, Tp7g13580, Tp7g14310,
Tp7g14860, Tp7g15360, Tp7g15460, Tp7g15630, Tp7g15960, Tp7g16170, Tp7g17660, Tp7g19030, Tp7g19170, Tp7g19860, Tp7g20080, Tp7g20390, Tp7g21080, Tp7g21220, Tp7g22220, Tp7g22430, Tp7g23570, Tp7g23640, Tp7g24030, Tp7g24270, Tp7g24600, Tp7g24960, Tp7g24970, Tp7g25430, Tp7g25630,
Tp7g26420, Tp7g26530, Tp7g27700, Tp7g28210, Tp7g28220, Tp7g28690, Tp7g29210, Tp7g29500, Tp7g29810, Tp7g30000, Tp7g30130, Tp7g30200, Tp7g31610, Tp7g32430, Tp7g34560, Tp7g34740, Tp7g35280, Tp7g35320, Tp7g35800, Tp7g35990, Tp7g36310, Tp7g37620
